# Cationic antimicrobial peptide (CAMP) resistance - Thiocapsa bogorovii
KEGG pathway tbog01503
Organism: Thiocapsa bogorovii (Prokaryotes > Bacteria > other Gammaproteobacteria > Thiocapsa)
The steps and any description are KEGG's general ones. This genome's genes are matched to them by orthology.
Class: Human Diseases > Drug resistance: antimicrobial

Interactions and regulation (reference wiring, genes placed by orthology):
- C18G peptide activates LT988_06370 [phoQ].
- LT988_06370 [phoQ] activates LT988_06365 [phoP].
- LT988_00595 [acrA] group (LT988_00595 [acrA], LT988_04275 [acrA], LT988_07305 [acrA], LT988_10695 [acrA], LT988_11545 [acrA], LT988_18275 [acrA], LT988_19960 [acrA], LT988_20250 [acrA], LT988_21030 [acrA], LT988_22090 [acrA]) binds LT988_00590 [acrB] group (LT988_00590 [acrB], LT988_04280 [acrB], LT988_07300 [acrB], LT988_10700 [acrB], LT988_11540 [acrB], LT988_15560 [acrB], LT988_18280 [acrB], LT988_19950 [acrB], LT988_20245 [acrB], LT988_21025 [acrB], LT988_22085 [acrB]).
- The complex of LT988_00595 [acrA] group + LT988_00590 [acrB] group binds LT988_23280 [tolC].
- lpxA activates KDO2-lipid A.

Genes:
- LT988_06370: ATP-binding protein [K07637; EC 2.7.13.3]
- LT988_06365: response regulator transcription factor [K07660]
- LT988_23575: N-acetylmuramoyl-L-alanine amidase [K01448; EC 3.5.1.28]
- LT988_01455: trypsin-like peptidase domain-containing protein [K04771; EC 3.4.21.107]
- LT988_02840: DegQ family serine endoprotease [K04771; EC 3.4.21.107]
- LT988_03940: DegQ family serine endoprotease [K04771; EC 3.4.21.107]
- LT988_09095: Do family serine endopeptidase [K04771; EC 3.4.21.107]
- LT988_16190: DegQ family serine endoprotease [K04771; EC 3.4.21.107]
- LT988_06835: DsbA family protein [K03673; EC 1.8.4.15]
- LT988_00595: efflux RND transporter periplasmic adaptor subunit [K03585]
- LT988_04275: efflux RND transporter periplasmic adaptor subunit [K03585]
- LT988_07305: efflux RND transporter periplasmic adaptor subunit [K03585]
- LT988_10695: efflux RND transporter periplasmic adaptor subunit [K03585]
- LT988_11545: efflux RND transporter periplasmic adaptor subunit [K03585]
- LT988_18275: efflux RND transporter periplasmic adaptor subunit [K03585]
- LT988_19960: efflux RND transporter periplasmic adaptor subunit [K03585]
- LT988_20250: efflux RND transporter periplasmic adaptor subunit [K03585]
- LT988_21030: efflux RND transporter periplasmic adaptor subunit [K03585]
- LT988_22090: efflux RND transporter periplasmic adaptor subunit [K03585]
- LT988_00590: efflux RND transporter permease subunit [K18138]
- LT988_04280: efflux RND transporter permease subunit [K18138]
- LT988_07300: efflux RND transporter permease subunit [K18138]
- LT988_10700: efflux RND transporter permease subunit [K18138]
- LT988_11540: multidrug efflux RND transporter permease subunit [K18138]
- LT988_15560: efflux RND transporter permease subunit [K18138]
- LT988_18280: multidrug efflux RND transporter permease subunit [K18138]
- LT988_19950: efflux RND transporter permease subunit [K18138]
- LT988_20245: multidrug efflux RND transporter permease subunit [K18138]
- LT988_21025: efflux RND transporter permease subunit [K18138]
- LT988_22085: efflux RND transporter permease subunit [K18138]
- LT988_23280: TolC family outer membrane protein [K12340]
- lpxA (LT988_04295): acyl-ACP--UDP-N-acetylglucosamine O-acyltransferase [K00677; EC 2.3.1.129]
- lpxA (LT988_10425): acyl-ACP--UDP-N-acetylglucosamine O-acyltransferase [K00677; EC 2.3.1.129]
